L-asparagine biosynthesis in Ceratitis capitata

Class: Amino-acid biosynthesis. Proteins placed by automatic annotation (unreviewed entries).

Sub-pathway: L-asparagine from L-aspartate (L-Gln route)
Step 1 of 1: asparagine synthase (glutamine-hydrolyzing) (EC 6.3.5.4). Genes: CCAP1982_LOCUS12524 (A0A811UZQ1)
  L-aspartate + L-glutamine + ATP + H2O = L-asparagine + L-glutamate + AMP + diphosphate + H(+) [RHEA:12228]
